Adenosylcobalamin biosynthesis in Duganella phyllosphaerae

Class: Cofactor biosynthesis. Proteins placed by automatic annotation (unreviewed entries).

Sub-pathway: cob(II)yrinate a,c-diamide from precorrin-2 (aerobic route)
Step 1 of 10: precorrin-2 C(20)-methyltransferase (EC 2.1.1.130). Genes: cbiL (DUPY_11560, A0A1E7X4Q5)
  precorrin-2 + S-adenosyl-L-methionine = precorrin-3A + S-adenosyl-L-homocysteine + H(+) [RHEA:16841]

Sub-pathway: cob(II)yrinate a,c-diamide from sirohydrochlorin (anaerobic route)
Step 6 of 10: cobalt-precorrin-5B (C(1))-methyltransferase (EC 2.1.1.195). Genes: cbiD (DUPY_11550, A0A1E7X4P9)
  Co-precorrin-5B + S-adenosyl-L-methionine = Co-precorrin-6A + S-adenosyl-L-homocysteine [RHEA:26285]
Step 10 of 10: cobyrinate a,c-diamide synthase (glutamine-hydrolyzing) (EC 6.3.5.11). Genes: cobB_2 (DUPY_42170, A0A1E7WD58)
  cob(II)yrinate + 2 L-glutamine + 2 ATP + 2 H2O = cob(II)yrinate a,c diamide + 2 L-glutamate + 2 ADP + 2 phosphate + 2 H(+) [RHEA:26289]

Sub-pathway: adenosylcobalamin from cob(II)yrinate a,c-diamide
Step 2 of 7: corrinoid adenosyltransferase (EC 2.5.1.17). Genes: cobO (DUPY_42180, A0A1E7WD47)
  2 cob(II)yrinate a,c diamide + reduced [electron-transfer flavoprotein] + 2 ATP = 2 adenosylcob(III)yrinate a,c-diamide + 2 triphosphate + oxidized [electron-transfer flavoprotein] + 3 H(+) [RHEA:11528]
  2 cob(II)alamin + reduced [electron-transfer flavoprotein] + 2 ATP = 2 adenosylcob(III)alamin + 2 triphosphate + oxidized [electron-transfer flavoprotein] + 3 H(+) [RHEA:28671]
Step 5 of 7: adenosylcobinamide-phosphate guanylyltransferase (EC 2.7.7.62); adenosylcobinamide kinase (EC 2.7.1.156). Genes: cobP (DUPY_42160, A0A1E7WD49)
  adenosylcob(III)inamide phosphate + GTP + H(+) = adenosylcob(III)inamide-GDP + diphosphate [RHEA:22712]
  adenosylcob(III)inamide + GTP = adenosylcob(III)inamide phosphate + GDP + H(+) [RHEA:15765]
  adenosylcob(III)inamide + ATP = adenosylcob(III)inamide phosphate + ADP + H(+) [RHEA:15769]
Step 7 of 7: adenosylcobinamide-GDP ribazoletransferase (EC 2.7.8.26). Genes: cobS (DUPY_42230, A0A1E7WD89)
  alpha-ribazole 5'-phosphate + adenosylcob(III)inamide-GDP = adenosylcob(III)alamin 5'-phosphate + GMP + H(+) [RHEA:23560]
  alpha-ribazole + adenosylcob(III)inamide-GDP = adenosylcob(III)alamin + GMP + H(+) [RHEA:16049]

Not placed at a step:
Member: threonine-phosphate decarboxylase (EC 4.1.1.81). Genes: cobD (DUPY_42140, A0A1E7WD23)
  O-phospho-L-threonine + H(+) = (R)-1-aminopropan-2-yl phosphate + CO2 [RHEA:11492]
Other members. Genes: cbiB_2 (DUPY_42150, A0A1E7WD13), cobQ (DUPY_42120, A0A1E7WD81), cbiB_1 (DUPY_40270, A0A1E7WDV3), cbiH (DUPY_11590, A0A1E7X4Q8), cobM (DUPY_11570, A0A1E7X4R9), cysG (DUPY_11530, A0A1E7X564), cbiX (DUPY_11540, A0A1E7X585)
